Dimethylallyl diphosphate biosynthesis in Caulifigura coniformis

Class: Isoprenoid biosynthesis. Proteins placed by automatic annotation (unreviewed entries).

Sub-pathway: dimethylallyl diphosphate from (2E)-4-hydroxy-3-methylbutenyl diphosphate
Step 1 of 1: 4-hydroxy-3-methylbut-2-enyl diphosphate reductase (EC 1.17.7.4). Genes: ispH (Pan44_05620, A0A517S8V1)
  dimethylallyl diphosphate + 2 oxidized [2Fe-2S]-[ferredoxin] + H2O = (2E)-4-hydroxy-3-methylbut-2-enyl diphosphate + 2 reduced [2Fe-2S]-[ferredoxin] + 2 H(+) [RHEA:24825]
  isopentenyl diphosphate + 2 oxidized [2Fe-2S]-[ferredoxin] + H2O = (2E)-4-hydroxy-3-methylbut-2-enyl diphosphate + 2 reduced [2Fe-2S]-[ferredoxin] + 2 H(+) [RHEA:24488]
